Lipoprotein biosynthesis (N-acyl transfer) in Pantoea deleyi

Class: Protein modification. Proteins placed by automatic annotation (unreviewed entries).

Member: apolipoprotein N-acyltransferase (EC 2.3.1.269). Genes: lnt (FJW01_12355, A0A506Q3H2)
  N-terminal S-1,2-diacyl-sn-glyceryl-L-cysteinyl-[lipoprotein] + a glycerophospholipid = N-acyl-S-1,2-diacyl-sn-glyceryl-L-cysteinyl-[lipoprotein] + a 2-acyl-sn-glycero-3-phospholipid + H(+) [RHEA:48228]
